Organism: Glycomyces buryatensis. Proteins placed by automatic annotation (unreviewed entries).

Sub-pathway: CoA from (R)-pantothenate
Step 1 of 5: pantothenate kinase (EC 2.7.1.33). Genes: coaX (FAB82_09340, A0A4S8QE34)
  (R)-pantothenate + ATP = (R)-4'-phosphopantothenate + ADP + H(+) [RHEA:16373]
Step 3 of 5: phosphopantothenoylcysteine decarboxylase (EC 4.1.1.36); phosphopantothenate--cysteine ligase (CTP) (EC 6.3.2.5). Genes: coaBC (FAB82_18570, A0A4S8Q721)
  N-[(R)-4-phosphopantothenoyl]-L-cysteine + H(+) = (R)-4'-phosphopantetheine + CO2 [RHEA:16793]
  (R)-4'-phosphopantothenate + L-cysteine + CTP = N-[(R)-4-phosphopantothenoyl]-L-cysteine + CMP + diphosphate + H(+) [RHEA:19397]
Step 4 of 5: pantetheine-phosphate adenylyltransferase (EC 2.7.7.3). Genes: coaD (FAB82_04005, A0A4S8QEE4)
  (R)-4'-phosphopantetheine + ATP + H(+) = 3'-dephospho-CoA + diphosphate [RHEA:19801]
Step 5 of 5: dephospho-CoA kinase (EC 2.7.1.24). Genes: coaE (FAB82_20640, A0A4S8Q357)
  3'-dephospho-CoA + ATP = ADP + CoA + H(+) [RHEA:18245]

Pathway: coenzyme A biosynthesis (cofactor biosynthesis) in Glycomyces buryatensis.
